# Cell cycle organisation > mitosis and meiosis > meiotic recombination > meiotic crossover > RTR Holliday junction dissolution complex > non-catalytic component RMI1

Organism: Allium sativum
Source: MapMan bin assignment (PLAZA 5.0)

Genes assigned to this bin (1):
- Asa6G03721

Identifier: 13.3.5.5.3.3
Parent bin: Cell cycle organisation > mitosis and meiosis > meiotic recombination > meiotic crossover > RTR Holliday junction dissolution complex
